AMP biosynthesis via salvage pathway in Kandleria vitulina DSM 20405

Class: Purine metabolism. Proteins placed by automatic annotation (unreviewed entries).

Sub-pathway: AMP from ADP
Step 1 of 1: adenylate kinase (EC 2.7.4.3). Genes: adk (IV49_GL000235, A0A0R2HBK1)
  AMP + ATP = 2 ADP [RHEA:12973]

Sub-pathway: AMP from adenine
Step 1 of 1: adenine phosphoribosyltransferase (EC 2.4.2.7). Genes: apt (IV49_GL000782, A0A0R2HE51)
  AMP + diphosphate = 5-phospho-alpha-D-ribose 1-diphosphate + adenine [RHEA:16609]
